Organism: Rattus norvegicus (translated from human by orthology)
Evidence: text mining, prediction, high-throughput screens or automatic expansion of pathway diagrams; not curated as such by hand

Text-mined or predicted regulation:
- Tp63 (Tumor protein 63) induces transcription of [this gene product] [ARACNe-GTEx, ExTRI, ReMap, DoRothEA confidence C; PMID 21741828]
- Transcription factors without a cited paper, each regulates transcription of [this gene product]: A0A8I5ZMQ8, E2f4, Egr1, Esr1, Fos, Foxa1, Gata3, Prdm14 [PAZAR, DoRothEA confidence D]; A6HQV2 [RegNetwork, TRED, DoRothEA confidence D]; Gata2 [ENCODE-proximal, PAZAR, DoRothEA confidence D]; Hoxb7, Prdm1 [ReMap, DoRothEA confidence D]; Spi1 [ENCODE-distal]; Tfap2c [ARACNe-GTEx, JASPAR, PAZAR, DoRothEA confidence B]

Target: A6JCJ0
Identifier: A6JCJ0